Dimethylallyl diphosphate biosynthesis in Pteruthius melanotis

Class: Isoprenoid biosynthesis. Proteins placed by automatic annotation (unreviewed entries).

Sub-pathway: dimethylallyl diphosphate from isopentenyl diphosphate
Step 1 of 1: isopentenyl-diphosphate Delta-isomerase (EC 5.3.3.2). Genes: Idi1 (PTEMEL_R14556, A0A852MLR4)
  isopentenyl diphosphate = dimethylallyl diphosphate [RHEA:23284]
